UMP biosynthesis via salvage pathway in Gardnerella greenwoodii

Class: Pyrimidine metabolism. Proteins placed by automatic annotation (unreviewed entries).

Sub-pathway: UMP from uracil
Step 1 of 1: uracil phosphoribosyltransferase (EC 2.4.2.9). Genes: upp (CJ216_05130, A0A2N6RZC7)
  UMP + diphosphate = 5-phospho-alpha-D-ribose 1-diphosphate + uracil [RHEA:13017]
